Coenzyme metabolism > tetrahydrofolate metabolism
Magnolia biondii, MapMan bin assignment (PLAZA 5.0)

Identifier: 7.5
Parent bin: Coenzyme metabolism
Child terms with annotated genes: Coenzyme metabolism > tetrahydrofolate metabolism > p-aminobenzoate biosynthesis (2); Coenzyme metabolism > tetrahydrofolate metabolism > pterin biosynthesis (3); Coenzyme metabolism > tetrahydrofolate metabolism > bifunctional dihydropterin diphosphokinase and dihydropteroate synthase (1); Coenzyme metabolism > tetrahydrofolate metabolism > dihydrofolate synthetase (1); Coenzyme metabolism > tetrahydrofolate metabolism > dihydrofolate reductase (2); Coenzyme metabolism > tetrahydrofolate metabolism > folyl-polyglutamate synthetase (1); Coenzyme metabolism > tetrahydrofolate metabolism > tetrahydrofolate (THF) interconversions (9); Coenzyme metabolism > tetrahydrofolate metabolism > gamma-glutamyl hydrolase (GGH) (1)

Coenzyme metabolism > tetrahydrofolate metabolism > p-aminobenzoate biosynthesis (2):
MBI04_g19174_MAGBIO, MBI13_g34045_MAGBIO

Coenzyme metabolism > tetrahydrofolate metabolism > pterin biosynthesis (3):
- MBI07_g23221_MAGBIO
- MBI07_g27660_MAGBIO
- MBI10_g35795_MAGBIO

Coenzyme metabolism > tetrahydrofolate metabolism > bifunctional dihydropterin diphosphokinase and dihydropteroate synthase (1):
- MBI16_g03095_MAGBIO

Coenzyme metabolism > tetrahydrofolate metabolism > dihydrofolate synthetase (1):
MBI06_g32757_MAGBIO

Coenzyme metabolism > tetrahydrofolate metabolism > dihydrofolate reductase (2):
- MBI10_g00763_MAGBIO
- MBI16_g26155_MAGBIO

Coenzyme metabolism > tetrahydrofolate metabolism > folyl-polyglutamate synthetase (1):
- MBI05_g02647_MAGBIO

Coenzyme metabolism > tetrahydrofolate metabolism > tetrahydrofolate (THF) interconversions (9):
MBI03_g00293_MAGBIO, MBI04_g00380_MAGBIO, MBI04_g07000_MAGBIO, MBI05_g03438_MAGBIO, MBI13_g20490_MAGBIO, MBI15_g33460_MAGBIO, MBI15_g33461_MAGBIO, MBI18_g11417_MAGBIO, MBI19_g24720_MAGBIO

Coenzyme metabolism > tetrahydrofolate metabolism > gamma-glutamyl hydrolase (GGH) (1):
MBI07_g00462_MAGBIO
